# Lacticaseibacillus paracasei NC4

Carbohydrate-active enzymes of this genome, by CAZy family (locus or protein name [GenBank protein]).
Taxonomy ID: 1597
Lineage: cellular organisms; Bacteria; Bacillati; Bacillota; Bacilli; Lactobacillales; Lactobacillaceae; Lacticaseibacillus
Glycoside Hydrolases (GH) in 14 proteins; GlycosylTransferases (GT) in 20 proteins; Polysaccharide Lyases (PL) in 1 proteins; Carbohydrate Esterases (CE) in 2 proteins; Carbohydrate-Binding Modules (CBM) in 1 proteins

GH1
  RNZ42_02370 [WNO51610.1]
  RNZ42_06365 (fragment) [WNO52153.1]
GH4
  RNZ42_04790 [WNO51953.1]
GH13
  RNZ42_10365 [WNO50766.1]
  RNZ42_08675 (TreC) [WNO50577.1]
GH25
  RNZ42_10905 [WNO50834.1]
GH29
  RNZ42_00855 [WNO51409.1]
GH31
  RNZ42_07610 [WNO50454.1]
GH32
  RNZ42_01970 [WNO51555.1]
GH36
  RNZ42_10650 [WNO50799.1]
GH125
  RNZ42_04690 [WNO51940.1]
GH170
  RNZ42_01815 [WNO51534.1]
  RNZ42_05170 [WNO51997.1]
GHnc
  RNZ42_11420 [WNO50917.1]
GT2
  RNZ42_01500 [WNO51488.1]
  RNZ42_07005 [WNO50379.1]
  RNZ42_09065 [WNO50624.1]
  RNZ42_11085 [WNO50861.1]
  RNZ42_01470 [WNO51485.1]
  RNZ42_10985 [WNO50847.1]
GT4
  RNZ42_09940 [WNO50711.1]
  RNZ42_09795 [WNO50699.1]
  RNZ42_05395 [WNO52027.1]
  RNZ42_09790 [WNO50698.1]
  RNZ42_13540 [WNO51219.1]
  RNZ42_13535 [WNO51218.1]
GT5
  RNZ42_01625 (GlgA) [WNO51505.1]
GT8
  RNZ42_10640 [WNO50797.1]
  RNZ42_10635 [WNO50796.1]
GT28
  RNZ42_12185 (MurG) [WNO51024.1]
GT32
  RNZ42_01525 [WNO51492.1]
GT51
  RNZ42_13220 [WNO51174.1]
GT119
  RNZ42_11710 [WNO50957.1]
GT122
  RNZ42_01445 [WNO51482.1]
PL8
  RNZ42_04800 [WNO51955.1]
CE4
  RNZ42_01435 [WNO51481.1]
CE9
  RNZ42_00805 (NagA) [WNO51402.1]
CBM50
  RNZ42_01265 [WNO51456.1]